FoF1-type ATP synthase in Bryobacterales bacterium F-183

Genome GCA_016865505.2 (Acidobacteriota); 9 of 12 orthologous groups present.

- AtpA, FoF1-type ATP synthase, alpha subunit (COG0056; EC 7.1.2.2): F183_A25470 (BDC50231.1, 507 aa)
  ATP + H2O + 4 H(+)(in) = ADP + phosphate + 5 H(+)(out)
- AtpD, FoF1-type ATP synthase, beta subunit (COG0055; EC 7.1.2.2): F183_A00220 (BDC47706.1, 448 aa)
  ATP + H2O + 4 H(+)(in) = ADP + phosphate + 5 H(+)(out)
- AtpG, FoF1-type ATP synthase, gamma subunit (COG0224; EC 7.1.2.2): F183_A25480 (BDC50232.1, 284 aa)
  ATP + H2O + 4 H(+)(in) = ADP + phosphate + 5 H(+)(out)
- AtpH, FoF1-type ATP synthase, delta subunit (COG0712; EC 7.1.2.2): F183_A25460 (BDC50230.1, 181 aa)
  ATP + H2O + 4 H(+)(in) = ADP + phosphate + 5 H(+)(out)
- AtpC, FoF1-type ATP synthase, epsilon subunit (COG0355; EC 7.1.2.2): F183_A00210 (BDC47705.1, 137 aa)
  ATP + H2O + 4 H(+)(in) = ADP + phosphate + 5 H(+)(out)
- AtpB, FoF1-type ATP synthase, membrane subunit a (COG0356; EC 7.1.2.2): F183_A13260 (BDC49010.1, 244 aa)
  ATP + H2O + 4 H(+)(in) = ADP + phosphate + 5 H(+)(out)
- AtpF, FoF1-type ATP synthase, membrane subunit b or b' (COG0711; EC 7.1.2.2): F183_A25440 (BDC50228.1, 147 aa), F183_A25450 (BDC50229.1, 223 aa)
  ATP + H2O + 4 H(+)(in) = ADP + phosphate + 5 H(+)(out)
- AtpE, FoF1-type ATP synthase, membrane subunit c/Archaeal/vacuolar-type H+-ATPase, subunit K (COG0636; EC 7.1.2.2): F183_A13270 (BDC49011.1, 101 aa)
  ATP + H2O + 4 H(+)(in) = ADP + phosphate + 5 H(+)(out)
- AtpZ, FoF1-type ATP synthase AtpZ/Atp1/AtpQ subunit, putative Ca2+/Mg2+ transporter (COG5336; EC 7.1.2.2): F183_A13240 (BDC49008.1, 73 aa)
  ATP + H2O + 4 H(+)(in) = ADP + phosphate + 5 H(+)(out)
Not found in this genome: AtpI (COG3312), Atp1 (COG5756), AtpR (COG5757)
